N-acetylneuraminate metabolism in Homoserinimonas aerilata

Class: Amino-sugar metabolism. Proteins placed by automatic annotation (unreviewed entries).

Member: N-acylneuraminate cytidylyltransferase (EC 2.7.7.43). Genes: FB562_0542 (A0A542YHI5)
  an N-acylneuraminate + CTP = a CMP-N-acyl-beta-neuraminate + diphosphate [RHEA:11344]
